# Protein modification > S-nitrosylation

Organism: Oryza sativa ssp. indica
Source: MapMan bin assignment (PLAZA 5.0)

Protein modification > S-nitrosylation > S-nitrosoglutathione reductase (GSNOR) (1):
OsR498G0205002300.01

Protein modification > S-nitrosylation > protein-S-nitrosothiol reductase (TRX5) (1):
OsR498G0713649800.01

Identifier: 18.7
Parent bin: Protein modification
Child terms with annotated genes: Protein modification > S-nitrosylation > S-nitrosoglutathione reductase (GSNOR) (1); Protein modification > S-nitrosylation > protein-S-nitrosothiol reductase (TRX5) (1)
